L-leucine biosynthesis in Fusarium austroafricanum

Class: Amino-acid biosynthesis. Proteins placed by automatic annotation (unreviewed entries).

Sub-pathway: L-leucine from 3-methyl-2-oxobutanoate
Step 2 of 4: 3-isopropylmalate dehydratase (EC 4.2.1.33). Genes: F53441_4403 (A0A8H4KNU5)
  (2R,3S)-3-isopropylmalate = (2S)-2-isopropylmalate [RHEA:32287]
Step 3 of 4: 3-isopropylmalate dehydrogenase (EC 1.1.1.85). Genes: F53441_6374 (A0A8H4KJR5)
  (2R,3S)-3-isopropylmalate + NAD(+) = 4-methyl-2-oxopentanoate + CO2 + NADH [RHEA:32271]
